Organism: Solemya pervernicosa gill symbiont. Proteins placed by automatic annotation (unreviewed entries).

Sub-pathway: L-methionine from S-methyl-5-thio-alpha-D-ribose 1-phosphate
Step 1 of 6: S-methyl-5-thioribose-1-phosphate isomerase (EC 5.3.1.23). Genes: mtnA (BOW53_10415, A0A1T2L3P3)
  5-(methylsulfanyl)-alpha-D-ribose 1-phosphate = 5-(methylsulfanyl)-D-ribulose 1-phosphate [RHEA:19989]
  5-deoxy-alpha-D-ribose 1-phosphate = 5-deoxy-D-ribulose 1-phosphate [RHEA:61296]

Pathway: L-methionine biosynthesis via salvage pathway (amino-acid biosynthesis) in Solemya pervernicosa gill symbiont.
